NADH dehydrogenase in Roseburia hominis A2-183

Genome GCF_000225345.1 (Clostridia); 1 of 15 orthologous groups present.

- NuoI, Formate hydrogenlyase subunit 6/NADH:ubiquinone oxidoreductase 23 kD subunit (chain I) (COG1143; EC 7.1.1.2): RHOM_RS09195 (WP_014080028.1, 903 aa), RHOM_RS17185 (WP_014081246.1, 56 aa)
  a ubiquinone + NADH + 5 H(+)(in) = a ubiquinol + NAD(+) + 4 H(+)(out)
Not found in this genome: NuoB (COG0377), NuoD (COG0649), NuoK (COG0713), NuoA (COG0838), NuoJ (COG0839), NuoC (COG0852), NuoH (COG1005), NuoN (COG1007), NuoM (COG1008), NuoL (COG1009), NuoG (COG1034), NuoF (COG1894), NuoE (COG1905), NDUFA12 (COG3761)
